Organism: Flavobacterium chilense. Proteins placed by automatic annotation (unreviewed entries).

Sub-pathway: (S)-malate from isocitrate
Step 2 of 2: malate synthase (EC 2.3.3.9). Genes: SAMN05444484_106187 (A0A1M7J645)
  glyoxylate + acetyl-CoA + H2O = (S)-malate + CoA + H(+) [RHEA:18181]

Pathway: glyoxylate cycle (carbohydrate metabolism) in Flavobacterium chilense.
